# Taurine and hypotaurine metabolism - Chthonomonas calidirosea
KEGG pathway ccz00430
Organism: Chthonomonas calidirosea (Prokaryotes > Bacteria > Armatimonadota > Chthonomonas)
Derived from the reference map by orthology, which does not show that the pathway is active here.
Class: Metabolism > Metabolism of other amino acids

[Reactions]
  Acetyl phosphate <=> Acetate. ATP + Acetate <=> ADP + Acetyl phosphate (R00315, EC 2.7.2.1). Catalysed by acetate kinase: CCALI_01837.
  Taurine => 5-L-Glutamyl-taurine. (5-L-Glutamyl)-peptide + Taurine <=> Peptide + 5-L-Glutamyl-taurine (R01687, EC 2.3.2.2). Catalysed by gamma-glutamyltranspeptidase / glutathione hydrolase: CCALI_01076.
